Organism: Chelatococcus composti. Proteins placed by automatic annotation (unreviewed entries).

Other members. Genes: HNQ73_000884 (A0A841KB83)

Pathway: purine nucleoside salvage (purine metabolism) in Chelatococcus composti.
